# Spata21
Organism: Mus musculus (translated from human by orthology)
Identifier: Q8BHW6
Protein name: Spermatogenesis-associated protein 21

Regulation collected from pathway and interaction resources:
1. Foxp3 (Forkhead box protein P3) regulates transcription of Spata21 [HTRIdb; PMID 20554955]